XMP biosynthesis via de novo pathway in Streptomyces liangshanensis

Class: Purine metabolism. Proteins placed by automatic annotation (unreviewed entries).

Sub-pathway: XMP from IMP
Step 1 of 1: IMP dehydrogenase (EC 1.1.1.205). Genes: guaB (HA039_12980, A0A6G9GXW8)
  IMP + NAD(+) + H2O = XMP + NADH + H(+) [RHEA:11708]
